L-tryptophan biosynthesis in Arthrobacter glacialis

Class: Amino-acid biosynthesis. Proteins placed by automatic annotation (unreviewed entries).

Sub-pathway: L-tryptophan from chorismate
Step 1 of 5: anthranilate synthase (EC 4.1.3.27). Genes: trpE (CVS27_11840, A0A2S3ZVF2)
  chorismate + L-glutamine = anthranilate + pyruvate + L-glutamate + H(+) [RHEA:21732]
Step 2 of 5: anthranilate phosphoribosyltransferase (EC 2.4.2.18). Genes: trpD (CVS27_10895, A0A2S3ZWQ7)
  N-(5-phospho-beta-D-ribosyl)anthranilate + diphosphate = 5-phospho-alpha-D-ribose 1-diphosphate + anthranilate [RHEA:11768]
Step 3 of 5: phosphoribosylanthranilate isomerase (EC 5.3.1.24). Genes: trpF (CVS27_10305, A0A2S3ZVQ3)
  N-(5-phospho-beta-D-ribosyl)anthranilate = 1-(2-carboxyphenylamino)-1-deoxy-D-ribulose 5-phosphate [RHEA:21540]
Step 4 of 5: indole-3-glycerol-phosphate synthase (EC 4.1.1.48). Genes: trpC (CVS27_11825, A0A2S3ZVM3)
  1-(2-carboxyphenylamino)-1-deoxy-D-ribulose 5-phosphate + H(+) = (1S,2R)-1-C-(indol-3-yl)glycerol 3-phosphate + CO2 + H2O [RHEA:23476]
Step 5 of 5: tryptophan synthase (EC 4.2.1.20). Genes: trpA (CVS27_11815, A0A2S3ZVE2), trpB (CVS27_11820, A0A2S3ZWL1)
  (1S,2R)-1-C-(indol-3-yl)glycerol 3-phosphate + L-serine = D-glyceraldehyde 3-phosphate + L-tryptophan + H2O [RHEA:10532]
